Fatty acid activation in Alkalispirochaeta americana ASpG1
Subsystem of EMBL GEMs Alkalispirochaeta americana ASpG1, a genome-scale metabolic model of Alkalispirochaeta americana ASpG1. It holds 3 reactions and 2 genes.
The model file names no subsystems; reactions are grouped by the subsystem or pathway that their identifiers have in BiGG, VMH, KEGG or MetaCyc, so a group may be only a fragment of its pathway.

1. Fatty acid  CoA ligase  hexadecanoate (FACOAL160), EC 6.2.1.3
   ATP + Coenzyme A + Hexadecanoate (n-C16:0) → AMP + Palmitoyl-CoA (n-C16:0CoA) + Diphosphate  (cytosol)
   Genes: WP_076487353.1 or WP_076488761.1

2. Fatty acid  CoA ligase  hexadecenoate (FACOAL161)
   ATP + Coenzyme A + Hexadecenoate (n-C16:1) → AMP + Hexadecenoyl-CoA (n-C16:1CoA) + Diphosphate  (cytosol)
   Genes: WP_076487353.1 or WP_076488761.1

3. Fatty acid  CoA ligase  octadecenoate (FACOAL181)
   ATP + Coenzyme A + Octadecenoate (n-C18:1) → AMP + Octadecenoyl-CoA (n-C18:1CoA) + Diphosphate  (cytosol)
   Genes: WP_076487353.1 or WP_076488761.1

Genes: WP_076487353.1, WP_076488761.1